AGORA2 Enterococcus sp 7L76: Fructose and mannose metabolism
Organism: Enterococcus sp 7L76
10 reactions and 9 genes.

- D-Fructose 1-phosphate <-> Dihydroxyacetone phosphate + D-Glyceraldehyde in the cytosol. D-Fructose 1-Phosphate D-Glyceraldehyde-3-Phosphate-Lyase (EC 4.1.2.13), encoded by 657310.3.peg.2399. Rhea 30854; KEGG R02568; MetaNetX MNXR99460.
- L-Rhamnulose 1-phosphate <-> Dihydroxyacetone phosphate + (S)-lactaldehyde in the cytosol. Rhamnulose-1-phosphate aldolase (EC 4.1.2.19), encoded by 657310.3.peg.1791. MetaNetX MNXR84117.
- ATP + D-Mannose -> ADP + proton + D-Mannose 6-phosphate in the cytosol. Hexokinase (D-Mannose:ATP) (EC 2.7.1.1, 2.7.1.7), no gene assigned. Rhea 11031; KEGG R01326; MetaNetX MNXR95795.
- D-Mannose 6-phosphate <-> D-Fructose 6-phosphate in the cytosol. Mannose-6-Phosphate Isomerase (EC 5.3.1.8), encoded by 657310.3.peg.880. KEGG R01819; MetaNetX MNXR101382.
- D-Mannitol 1-phosphate + Nicotinamide adenine dinucleotide <-> D-Fructose 6-phosphate + proton + Nicotinamide adenine dinucleotide - reduced in the cytosol. mannitol-1-phosphate 5-dehydrogenase (EC 1.1.1.17), encoded by 657310.3.peg.1816. MetaNetX MNXR83262.
- Nicotinamide adenine dinucleotide + D-Sorbitol 6-phosphate <-> D-Fructose 6-phosphate + proton + Nicotinamide adenine dinucleotide - reduced in the cytosol. sorbitol-6-phosphate dehydrogenase (EC 1.1.1.140), encoded by 657310.3.peg.2331. MetaNetX MNXR84172.
- D-Mannose 1-phosphate <-> D-Mannose 6-phosphate in the cytosol. Phosphomannomutase (EC 5.4.2.8), encoded by 657310.3.peg.679 and 657310.3.peg.680. Rhea 11143; KEGG R01818; MetaNetX MNXR101729.
- ATP + D-Fructose -> ADP + D-Fructose 6-phosphate + proton in the cytosol. Hexokinase (D-Fructose:ATP) (EC 2.7.1.1, 2.7.1.4), no gene assigned. KEGG R00867; MetaNetX MNXR100614.
- L-Rhamnose <-> L-Rhamnulose in the cytosol. L-rhamnose isomerase (EC 5.3.1.14), encoded by 657310.3.peg.1792. MetaNetX MNXR4630.
- ATP + L-Rhamnulose -> ADP + proton + L-Rhamnulose 1-phosphate in the cytosol. rhamnulokinase (EC 2.7.1.5), encoded by 657310.3.peg.1793. MetaNetX MNXR4631.